L-arginine biosynthesis in Gordonia sihwensis NBRC 108236

Class: Amino-acid biosynthesis. Proteins placed by automatic annotation (unreviewed entries).

Sub-pathway: N(2)-acetyl-L-ornithine from L-glutamate
Step 1 of 4: amino-acid N-acetyltransferase (EC 2.3.1.1); glutamate N-acetyltransferase (EC 2.3.1.35). Genes: argJ (GSI01S_07_00830, L7LJ68)
  L-glutamate + acetyl-CoA = N-acetyl-L-glutamate + CoA + H(+) [RHEA:24292]
  N(2)-acetyl-L-ornithine + L-glutamate = N-acetyl-L-glutamate + L-ornithine [RHEA:15349]
Step 2 of 4: acetylglutamate kinase (EC 2.7.2.8). Genes: argB (GSI01S_07_00840, L7LJB0)
  N-acetyl-L-glutamate + ATP = N-acetyl-L-glutamyl 5-phosphate + ADP [RHEA:14629]
Step 3 of 4: N-acetyl-gamma-glutamyl-phosphate reductase (EC 1.2.1.38). Genes: argC (GSI01S_07_00820, L7LHB3)
  N-acetyl-L-glutamate 5-semialdehyde + phosphate + NADP(+) = N-acetyl-L-glutamyl 5-phosphate + NADPH + H(+) [RHEA:21588]
Step 4 of 4: acetylornithine transaminase (EC 2.6.1.11). Genes: argD (GSI01S_07_00850, L7LGX4)
  N(2)-acetyl-L-ornithine + 2-oxoglutarate = N-acetyl-L-glutamate 5-semialdehyde + L-glutamate [RHEA:18049]

Sub-pathway: carbamoyl phosphate from bicarbonate
Step 1 of 1: carbamoyl-phosphate synthase (glutamine-hydrolyzing) (EC 6.3.5.5). Genes: carA (GSI01S_03_00240, L7LEL3)
  hydrogencarbonate + L-glutamine + 2 ATP + H2O = carbamoyl phosphate + L-glutamate + 2 ADP + phosphate + 2 H(+) [RHEA:18633]
  L-glutamine + H2O = L-glutamate + NH4(+) [RHEA:15889]
Step 1 of 1: carbamoyl-phosphate synthase (glutamine-hydrolyzing) (EC 6.3.5.5); carbamoyl-phosphate synthase (ammonia) (EC 6.3.4.16). Genes: carB (GSI01S_03_00250, L7LFR3)
  hydrogencarbonate + L-glutamine + 2 ATP + H2O = carbamoyl phosphate + L-glutamate + 2 ADP + phosphate + 2 H(+) [RHEA:18633]
  hydrogencarbonate + NH4(+) + 2 ATP = carbamoyl phosphate + 2 ADP + phosphate + 2 H(+) [RHEA:18029]

Sub-pathway: L-arginine from L-ornithine and carbamoyl phosphate
Step 2 of 3: argininosuccinate synthase (EC 6.3.4.5). Genes: argG (GSI01S_16_00430, L7LMP7)
  L-citrulline + L-aspartate + ATP = 2-(N(omega)-L-arginino)succinate + AMP + diphosphate + H(+) [RHEA:10932]
Step 3 of 3: argininosuccinate lyase (EC 4.3.2.1). Genes: argH (GSI01S_07_00880, L7LJ72)
  2-(N(omega)-L-arginino)succinate = fumarate + L-arginine [RHEA:24020]

Not placed at a step:
Other members. Genes: argR (GSI01S_07_00870, L7LHB7)
